CMP-3-deoxy-D-manno-octulosonate biosynthesis in Segatella hominis

Class: Nucleotide-sugar biosynthesis. Proteins placed by automatic annotation (unreviewed entries).

Sub-pathway: CMP-3-deoxy-D-manno-octulosonate from 3-deoxy-D-manno-octulosonate and CTP
Step 1 of 1: 3-deoxy-manno-octulosonate cytidylyltransferase (EC 2.7.7.38). Genes: kdsB (EXN75_02835, A0A4Y8VUL0)
  3-deoxy-alpha-D-manno-oct-2-ulosonate + CTP = CMP-3-deoxy-beta-D-manno-octulosonate + diphosphate [RHEA:23448]
